Pathway: Histidine metabolism - Abyssibius alkaniclasticus
KEGG pathway aalk00340
Organism: Abyssibius alkaniclasticus (Prokaryotes > Bacteria > Alphaproteobacteria > Abyssibius)
Genes are placed on KEGG's reference pathway by orthology. The organism may not use every step.
Only part of this genome's gene assignments is listed here.
Class: Metabolism > Amino acid metabolism

Histidine degradation, histidine => N-formiminoglutamate => glutamate (module M00045, complete in this genome)
1. L-Histidine => Urocanate. L-Histidine <=> Urocanate + Ammonia (R01168, EC 4.3.1.3). Catalysed by histidine ammonia-lyase: hutH (LGT41_0008210).
2. Urocanate => 4-Imidazolone-5-propanoate. Reaction R02914.
3. 4-Imidazolone-5-propanoate => N-Formimino-L-glutamate. 4-Imidazolone-5-propanoate + H2O <=> N-Formimino-L-glutamate (R02288, EC 3.5.2.7). Catalysed by imidazolonepropionase: hutI (LGT41_0007310).
4. N-Formimino-L-glutamate => N-Formyl-L-glutamate. Reaction R02286.
5. N-Formyl-L-glutamate => L-Glutamate. N-Formyl-L-glutamate + H2O <=> Formate + L-Glutamate (R00525, EC 3.5.1.68). Catalysed by N-formylglutamate deformylase: hutG (LGT41_0007315).

Histidine biosynthesis, PRPP => histidine (module M00026, partly present)
1. 5-Phospho-alpha-D-ribose 1-diphosphate <=> 1-(5-Phospho-D-ribosyl)-ATP. 1-(5-Phospho-D-ribosyl)-ATP + Diphosphate <=> ATP + 5-Phospho-alpha-D-ribose 1-diphosphate (R01071, EC 2.4.2.17). Catalysed by ATP phosphoribosyltransferase: hisG (LGT41_0007580); ATP phosphoribosyltransferase regulatory subunit: LGT41_0007575.
2. 1-(5-Phospho-D-ribosyl)-ATP => Phosphoribosyl-AMP. Reaction R04035.
3. Phosphoribosyl-AMP => 5-(5-Phospho-D-ribosylaminoformimino)-1-(5-phosphoribosyl)-imidazole-4-carboxamide. Phosphoribosyl-AMP + H2O <=> 5-(5-Phospho-D-ribosylaminoformimino)-1-(5-phosphoribosyl)-imidazole-4-carboxamide (R04037, EC 3.5.4.19). Catalysed by phosphoribosyl-AMP cyclohydrolase: hisI (LGT41_0012120).
4. 5-(5-Phospho-D-ribosylaminoformimino)-1-(5-phosphoribosyl)-imidazole-4-carboxamide <=> N-(5'-Phospho-D-1'-ribulosylformimino)-5-amino-1-(5''-phospho-D-ribosyl)-4-imidazolecarboxamide (R04640, EC 5.3.1.16). Catalysed by phosphoribosylformimino-5-aminoimidazole carboxamide ribotide isomerase: hisA (LGT41_0015005).
5. N-(5'-Phospho-D-1'-ribulosylformimino)-5-amino-1-(5''-phospho-D-ribosyl)-4-imidazolecarboxamide => D-erythro-1-(Imidazol-4-yl)glycerol 3-phosphate. N-(5'-Phospho-D-1'-ribulosylformimino)-5-amino-1-(5''-phospho-D-ribosyl)-4-imidazolecarboxamide + L-Glutamine <=> D-erythro-1-(Imidazol-4-yl)glycerol 3-phosphate + 1-(5'-Phosphoribosyl)-5-amino-4-imidazolecarboxamide + L-Glutamate (R04558, EC 4.3.2.10). Catalysed by imidazole glycerol-phosphate synthase subunit HisF: hisF (LGT41_0015010); imidazole glycerol-phosphate synthase subunit HisH: hisH (LGT41_0014990).
6. D-erythro-1-(Imidazol-4-yl)glycerol 3-phosphate => 3-(Imidazol-4-yl)-2-oxopropyl phosphate. D-erythro-1-(Imidazol-4-yl)glycerol 3-phosphate <=> 3-(Imidazol-4-yl)-2-oxopropyl phosphate + H2O (R03457, EC 4.2.1.19). Catalysed by imidazoleglycerol-phosphate dehydratase: hisB (LGT41_0014985).
7. 3-(Imidazol-4-yl)-2-oxopropyl phosphate <=> L-Histidinol phosphate. Reaction R03243.
8. L-Histidinol phosphate => L-Histidinol. Reaction R03013.
9. L-Histidinol => L-Histidinal. L-Histidinol + NAD+ <=> L-Histidinal + NADH + H+ (R03012, EC 1.1.1.23). Catalysed by histidinol dehydrogenase: hisD (LGT41_0014450).
10. L-Histidinal => L-Histidine. L-Histidinal + H2O + NAD+ <=> L-Histidine + NADH + H+ (R01163, EC 1.1.1.23). Catalysed by histidinol dehydrogenase: hisD.

Further reactions
L-Glutamate + L-Cysteine => gamma-L-Glutamyl-L-cysteine. ATP + L-Glutamate + L-Cysteine <=> ADP + Orthophosphate + gamma-L-Glutamyl-L-cysteine (R00894, EC 6.3.2.2). Catalysed by glutamate---cysteine ligase: LGT41_0005875.
Imidazole-4-acetaldehyde => Imidazole-4-acetate. Imidazole-4-acetaldehyde + NAD+ + H2O <=> Imidazole-4-acetate + NADH + H+ (R04065, EC 1.2.1.3). Catalysed by aldehyde dehydrogenase (NAD+): LGT41_0007285, LGT41_0008305, LGT41_0008325, LGT41_0014315.

Modules complete in this genome
Histidine degradation, histidine => N-formiminoglutamate => glutamate (M00045)
